Organism: Chitinibacter bivalviorum 2T18, genome GCF_013403565.1 (Betaproteobacteria); 23 of 27 orthologous groups of one pathway present.

- FimT, Type IV pilus assembly protein FimT or FimU (COG4970): HQ393_RS03145 (WP_179357413.1, 181 aa), HQ393_RS13645 (WP_179355699.1, 173 aa), HQ393_RS15365 (WP_179356260.1, 167 aa)
- GspC, Type II secretion system/type IV pili GspC/PulC/PilP protein, contains PDZ domain (COG3031): HQ393_RS15350 (WP_179356253.1, 273 aa)
- GspD, Type II/type III secretion systems/type IV pilus secretin GspD/PulD/PilQ/YscC/InvG/EscC/HrcC,GspD/ SctC family (COG1450): HQ393_RS08025 (WP_179358278.1, 659 aa), HQ393_RS11495 (WP_179355309.1, 611 aa), HQ393_RS15345 (WP_179356250.1, 706 aa)
- GspE, Type II secretion system/type IV pilus assembly ATPase GspE/PulE/PilB (COG2804): HQ393_RS08000 (WP_179358273.1, 552 aa), HQ393_RS09445 (WP_218871113.1, 442 aa), HQ393_RS09455 (WP_179354971.1, 150 aa), HQ393_RS10765 (WP_179355186.1, 568 aa), HQ393_RS11485 (WP_179355307.1, 567 aa), HQ393_RS12845 (WP_179355556.1, 701 aa), HQ393_RS15340 (WP_179356247.1, 491 aa)
- GspF, Type II secretion system/type IV pilus membrane platform protein GspF/PulF/PilC (COG1459): HQ393_RS07995 (WP_179358272.1, 392 aa), HQ393_RS10770 (WP_179355187.1, 408 aa), HQ393_RS11480 (WP_179355306.1, 397 aa), HQ393_RS15355 (WP_179356255.1, 400 aa)
- GspL, Type II secretion system/type IV pilus alignment protein GspL/PulL/PilM (COG4972): HQ393_RS16505 (WP_179356712.1, 357 aa)
- GspM, Type II secretion system/type IV pilus alignment protein GspM/PulM/PilN (COG3166): HQ393_RS16510 (WP_179356713.1, 197 aa)
- GspN, Type II secretion system protein GspN/PulN (COG6001): HQ393_RS15330 (WP_179356241.1, 247 aa)
- GspO, Type II secretion system/type IV prepilin peptidase GspO/PulO/PilD (COG1989): HQ393_RS10775 (WP_179355188.1, 285 aa)
- GspO, Type II secretion system/type IV prepilin peptidase GspO/PulO/PilD (COG2165): HQ393_RS01475 (WP_179357102.1, 202 aa), HQ393_RS01480 (WP_179357103.1, 198 aa), HQ393_RS01485 (WP_179357104.1, 209 aa), HQ393_RS07990 (WP_246307982.1, 144 aa), HQ393_RS08030 (WP_179358279.1, 157 aa), HQ393_RS08035 (WP_218871339.1, 125 aa), HQ393_RS15360 (WP_179356257.1, 140 aa), HQ393_RS15370 (WP_179356263.1, 122 aa), HQ393_RS16155 (WP_179356583.1, 237 aa)
- ComE, Type II secretion system/DNA uptake membrane channel ComE/HofQ (COG4796): HQ393_RS16525 (WP_218871230.1, 698 aa)
- PulJ, Type II secretion system protein PulJ/XcpW (COG4795): HQ393_RS03140 (WP_179357412.1, 208 aa), HQ393_RS15375 (WP_281361470.1, 255 aa)
- PilO, Type II secretion system/type IV pilus alignment protein PilO (COG3167): HQ393_RS16515 (WP_179356715.1, 211 aa)
- FimV, Type IV pilus assembly protein FimV (COG3170): HQ393_RS01025 (WP_179357020.1, 617 aa), HQ393_RS01125 (WP_179357039.1, 730 aa), HQ393_RS05320 (WP_179357801.1, 957 aa), HQ393_RS13835 (WP_179355730.1, 640 aa)
- PilA, Type IV pilus major pilin PilA (COG4969): HQ393_RS17940 (WP_281361465.1, 181 aa), HQ393_RS17975 (WP_179356612.1, 57 aa)
- PilE, Type IV pilus minor pilin/pseudopilin PilE (COG4968): HQ393_RS17585 (WP_179357414.1, 163 aa), HQ393_RS17720 (WP_179355703.1, 125 aa)
- PilF, Type IV pilus assembly pilotin PilF, contains TPR repeats (COG3063): HQ393_RS06415 (WP_179358005.1, 248 aa), HQ393_RS06695 (WP_179358054.1, 543 aa), HQ393_RS12040 (WP_179355409.1, 580 aa)
- PilJ, PilJ domain of type IV pilus chemoreceptor PilJ (COG6004): HQ393_RS11955 (WP_246307886.1, 722 aa)
- PilT, Type IV pilus retraction ATPase PilT/PilU (COG2805): HQ393_RS01115 (WP_179357037.1, 347 aa)
- PilV, Type IV pilus minor pilin/pseudopilin PilV (COG4967): HQ393_RS03130 (WP_179357410.1, 205 aa), HQ393_RS13650 (WP_179355700.1, 167 aa)
- PilW, Type IV pilus minor pilin/pseudopilin PilW (COG4966): HQ393_RS13655 (WP_179355701.1, 256 aa)
- PilX, Type IV pilus assembly protein PilX (COG4726): HQ393_RS03135 (WP_179357411.1, 442 aa), HQ393_RS13660 (WP_179355702.1, 161 aa)
- PilY1, Type IV pilus tip-associated adhesin PilY1 (COG3419): HQ393_RS13640 (WP_179355698.1, 1073 aa)
Not found in this genome: EpsS (COG6003), GspS (COG6002), PilX2 (COG6006), PilY2 (COG6005)

Pathway or system: Type II secretion/Type IV pili.
